A KEGG organism pathway
Organism: Phyllostomus hastatus (greater spear-nosed bat) (Eukaryotes > Animals > Mammals > Chiroptera)
Derived from the reference map by orthology, which does not show that the pathway is active here.

Interactions and regulation (reference wiring, genes placed by orthology)
  Key: -> activation, -| inhibition, => induced expression, =| repressed expression, --- binding, -+- dissociation, ..> indirect effect, -/- lost interaction, ... state change.
  Angiotensin (1-7) -> MAS1
  REN -> IQCG/ATP6AP2
  Angiotensin II -> AGTR2; AGTR1
  Angiotensin A -> AGTR2; AGTR1
  Angiotensin IV -> LNPEP
  Angiotensin III -> AGTR2; AGTR1

Genes
  LNPEP (123824824): cystinyl aminopeptidase [K01257; EC 3.4.11.3]
  ACE (123817563): angiotensin-converting enzyme isoform X1 [K01283; EC 3.4.15.1]
  PRCP (123805545): lysosomal Pro-X carboxypeptidase [K01285; EC 3.4.16.2]
  123820422: LOW QUALITY PROTEIN: cathepsin G-like [K01319; EC 3.4.21.20]
  PREP (123821769): prolyl oligopeptidase [K01322; EC 3.4.21.26]
  KLK1 (123830267): tissue kallikrein [K01325; EC 3.4.21.35]
  123820465: chymase-like isoform X1 [K01329; EC 3.4.21.39]
  123820484: mast cell protease 4-like [K01329; EC 3.4.21.39]
  REN (123820662): renin isoform X1 [K01380; EC 3.4.23.15]
  MME (123827041): neprilysin [K01389; EC 3.4.24.11]
  THOP1 (123814089): thimet oligopeptidase [K01392; EC 3.4.24.15]
  NLN (123824840): neurolysin [K01393; EC 3.4.24.16]
  AGTR1 (123827516): type-1 angiotensin II receptor [K04166]
  AGTR2 (123805069): type-2 angiotensin II receptor [K04167]
  MAS1 (123822202): proto-oncogene Mas [K04303]
  CPA3 (123827155): mast cell carboxypeptidase A [K08780; EC 3.4.17.1]
  ACE2 (123829997): angiotensin-converting enzyme 2 [K09708; EC 3.4.17.23]
  AGT (123804835): angiotensinogen [K09821]
  ANPEP (123809610): aminopeptidase N [K11140; EC 3.4.11.2]
  ENPEP (123806888): glutamyl aminopeptidase [K11141; EC 3.4.11.7]
  CTSA (123814777): lysosomal protective protein isoform X1 [K13289; EC 3.4.16.5]
  IQCG (123826817): renin receptor [K19514]
  ATP6AP2 (123832829): renin receptor [K19514]

The pathway described above: Renin-angiotensin system - Phyllostomus hastatus (greater spear-nosed bat)
KEGG pathway phas04614
Class: Organismal Systems > Endocrine system
